Protein sumoylation in Phaeodactylum tricornutum CCAP 1055/1

Class: Protein modification. Proteins placed by automatic annotation (unreviewed entries).

Other members. Genes: PHATRDRAFT_31997 (B7FPX6), SAE2 (PHATRDRAFT_44749, B7FVI0)
